Chorismate biosynthesis in Bacteroides fluxus YIT 12057

Class: Metabolic intermediate biosynthesis. Proteins placed by automatic annotation (unreviewed entries).

Sub-pathway: chorismate from D-erythrose 4-phosphate and phosphoenolpyruvate
Step 3 of 7: 3-dehydroquinate dehydratase (EC 4.2.1.10). Genes: aroQ (HMPREF9446_01931, F3PT65)
  3-dehydroquinate = 3-dehydroshikimate + H2O [RHEA:21096]
Step 5 of 7: shikimate kinase (EC 2.7.1.71). Genes: aroK (HMPREF9446_03146, F3PWL0)
  shikimate + ATP = 3-phosphoshikimate + ADP + H(+) [RHEA:13121]
Step 6 of 7: 3-phosphoshikimate 1-carboxyvinyltransferase (EC 2.5.1.19). Genes: HMPREF9446_01460 (F3PRV8)
  3-phosphoshikimate + phosphoenolpyruvate = 5-O-(1-carboxyvinyl)-3-phosphoshikimate + phosphate [RHEA:21256]
Step 7 of 7: chorismate synthase (EC 4.2.3.5). Genes: aroC (HMPREF9446_01148, F3PR00)
  5-O-(1-carboxyvinyl)-3-phosphoshikimate = chorismate + phosphate [RHEA:21020]
